phosphatidate metabolism, as a signaling molecule

Organism: Dioscorea rotundata
Source: DrotundataCyc enzyme list, placed on PMN pathways by enzyme name (computationally predicted pathway/genome database)

Identifier: PWY-7039
Synonyms: PA metabolism
Pathway class: Phospholipid Biosynthesis
Evidence in the reference record: computational

Summary (from the reference record of this pathway):
Phosphatidate (PA) is an intermediate in structural lipid biosynthesis (see phospholipid biosynthesis II and triacylglycerol biosynthesis). PA has also emerged as an important second messenger in plants as it was known for animals. In plants, PA is rapidly and transiently generated in response to a number of biotic (pathogens) and abiotic (such as cold and salt stress) stimulates (reviewed in [PMID 16023886]). Using a so-called differential labeling method, it was shown that there are two pathways, the phospholipase C and diacylglycerol kinase pathway (PLC pathway), and the phospholipase D pathway (PLD pathway), that generate PA as a signaling molecule in response to environmental signals (reviewed in [PMID 19394438]). In the PLC pathway, phosphatidylinositol-4,5-bisphosphate, derived from phosphatidylinositol, is converted to diacylglycerol which is rapidly phosphorylated to PA. In the PLD pathway, PA is directly formed from structural lipid phosphatidylcholine. The two pathways are differentially activated in response to different stimulates [PMID 16023886]. Once formed, PA can be further converted to diacylglycerol pyrophosphate (DGPP) by PA kinase (reviewed in [PMID 16469533]). This is a possible mechanism in PA attenuation. Interestingly, mammals do not seem to have PA kinase activity.

Reactions in order:
1. a 1,2-diacyl-sn-glycerol 3-diphosphate + H2O => a phosphatidate + phosphate + H+ (EC 3.6.1.75; RXN-11277)
   enzyme: diacylglycerol pyrophosphate phosphatase, encoded by DRNTG_23021, DRNTG_24979
   follows step 5
2. a 1-phosphatidyl-1D-myo-inositol 4,5-bisphosphate + H2O => a 1,2-diacyl-sn-glycerol + D-myo-inositol (1,4,5)-trisphosphate + H+ (EC 3.1.4.11; 3.1.4.11-RXN)
   enzyme: 1-phosphatidylinositol-4,5-bisphosphate phosphodiesterase, encoded by DRNTG_10399, DRNTG_11171, DRNTG_25218, DRNTG_25219, DRNTG_29324, DRNTG_29325, DRNTG_29326, DRNTG_29327
3. ATP + a 1,2-diacyl-sn-glycerol => H+ + a phosphatidate + ADP (EC 2.7.1.107; DIACYLGLYKIN-RXN)
   enzyme: diacylglycerol kinase, encoded by DRNTG_31620, DRNTG_33479, DRNTG_34268, DRNTG_13219, DRNTG_19537, DRNTG_14565, DRNTG_00946, DRNTG_20460, DRNTG_02706, DRNTG_25961, DRNTG_26000, DRNTG_04134, DRNTG_29499, DRNTG_29500, DRNTG_08348, DRNTG_08358
4. a phosphatidylcholine + H2O => a phosphatidate + choline + H+ (EC 3.1.4.4; PHOSCHOL-RXN)
   enzyme: phosphatidylcholine cholineesterase, encoded by DRNTG_31929, DRNTG_31930, DRNTG_18609, DRNTG_09979, DRNTG_09980, DRNTG_09989, DRNTG_09990, DRNTG_33583, DRNTG_33584, DRNTG_23262, DRNTG_23263, DRNTG_13347, DRNTG_24309, DRNTG_16702, DRNTG_16703, DRNTG_17965, DRNTG_25805, DRNTG_31050, DRNTG_08176
5. a phosphatidate + ATP <=> a 1,2-diacyl-sn-glycerol 3-diphosphate + ADP (EC 2.7.4; RXN-13336)
   no enzyme is linked to this step in the database
   follows step 1, 3

Genes (45): DRNTG_23021, DRNTG_24979, DRNTG_10399, DRNTG_11171, DRNTG_25218, DRNTG_25219, DRNTG_29324, DRNTG_29325, DRNTG_29326, DRNTG_29327, DRNTG_31620, DRNTG_33479, DRNTG_34268, DRNTG_13219, DRNTG_19537, DRNTG_14565, DRNTG_00946, DRNTG_20460, DRNTG_02706, DRNTG_25961, DRNTG_26000, DRNTG_04134, DRNTG_29499, DRNTG_29500, DRNTG_08348, DRNTG_08358, DRNTG_31929, DRNTG_31930, DRNTG_18609, DRNTG_09979, DRNTG_09980, DRNTG_09989, DRNTG_09990, DRNTG_33583, DRNTG_33584, DRNTG_23262, DRNTG_23263, DRNTG_13347, DRNTG_24309, DRNTG_16702, DRNTG_16703, DRNTG_17965, DRNTG_25805, DRNTG_31050, DRNTG_08176
